Enterobactin biosynthesis in Billgrantia montanilacus

Class: Siderophore biosynthesis. Proteins placed by automatic annotation (unreviewed entries).

Member. Genes: DU505_02555 (A0A368U617)
  apo-[peptidyl-carrier protein] + CoA = holo-[peptidyl-carrier protein] + adenosine 3',5'-bisphosphate + H(+) [RHEA:46228]
  apo-[aryl-carrier protein] + CoA = holo-[aryl-carrier protein] + adenosine 3',5'-bisphosphate + H(+) [RHEA:48404]
